Gut microbiome atlas model msp_0239: Reactions with no subsystem (part 1 of 3)
Organism: Sutterellaceae bacterium 4NBBH2 (metagenomic species pangenome msp_0239)
446 reactions.

reaction | equation | compartment | EC | gene rule | PMID
rxn00106: Triphosphate phosphohydrolase | Phosphate + PPi => H2O + Triphosphate | cytosol | 3.6.1.25, 3.6.1.1 | - | -
rxn00104: ATP:polyphosphate phosphotransferase | ADP + H+ + Triphosphate => ATP + PPi | cytosol | 2.7.4.1 | - | -
rxn10052: adenylate kinase (Inorganic triphosphate) | AMP + H+ + Triphosphate <=> ADP + PPi | cytosol | 2.7.4.3 | - | -
rxn00142: S-Adenosyl-L-homocysteine aminohydrolase | NH3 + S-Inosyl-L-homocysteine => H2O + S-Adenosyl-homocysteine + H+ | cytosol | 3.5.4.28 | - | -
rxn02776: S-Adenosyl-L-methionine:uroporphyrin-III C-methyltransferase | 2 S-Adenosyl-L-methionine + 2 H+ + Uroporphyrin III <=> 2 S-Adenosyl-homocysteine + Sirohydrochlorin | cytosol | 2.1.1.107 | - | -
rxn09557: uroporphyrinogen methyltransferase | 2 S-Adenosyl-L-methionine + UroporphyrinogenIII <=> 2 S-Adenosyl-homocysteine + 4 H+ + Sirohydrochlorin | cytosol | 2.1.1.107 | - | -
rxn12221: sirohydrochlorin ferrochelatase | Fe2+ + Sirohydrochlorin <=> 2 H+ + Siroheme | cytosol | - | - | -
Biomass_Bacteria | 54.613 H2O + 59.98 ATP + 0.001787 NAD + 4.5e-05 NADH + 0.000335 NADPH + 0.000112 NADP + 0.000168 CoA + 0.01128 NH3 + 0.000223 FAD + 0.000223 Pyridoxal phosphate + 0.000223 S-Adenosyl-L-methionine + 0.000279 Acetyl-CoA + 0.2557 L-Glutamate + 0.000223 Heme + 0.003008 Mn2+ + 0.5953 Glycine + 0.003008 Zn2+ + 0.4991 L-Alanine + 0.2091 GTP + 0.3334 L-Lysine + 0.2342 L-Aspartate + 0.000223 GSH + 0.00376 Sulfate + 0.2874 L-Arginine + 0.1298 CTP + 0.2557 L-Glutamine + 0.2097 L-Serine + 0.000223 TPP + 0.003008 Cu2+ + 0.1493 L-Methionine + 0.1401 UTP + 0.004512 Ca2+ + 0.05523 L-Tryptophan + 0.18 L-Phenylalanine + 0.134 L-Tyrosine + 3.1e-05 Malonyl-CoA + 9.8e-05 Succinyl-CoA + 0.08899 L-Cysteine + 0.000223 Tetrahydrofolate + 0.004512 Cl- + 0.4378 L-Leucine + 0.02481 dATP + 0.03327 Putrescine + 0.0921 L-Histidine + 0.000223 5-10-Methylenetetrahydrofolate + 0.2148 L-Proline + 0.2342 L-Asparagine + 0.003008 Co2+ + 0.4119 L-Valine + 0.2465 L-Threonine + 0.000223 10-Formyltetrahydrofolate + 0.000223 Chorismate + 0.000223 Riboflavin + 0.02561 dGTP + 0.007519 Mg + 0.006744 Spermidine + 0.2823 L-Isoleucine + 0.000223 5-Methyltetrahydrofolate + 0.02561 dCTP + 0.02481 TTP + 0.000223 Siroheme + 5.5e-05 Bactoprenyl diphosphate + 0.006767 Fe2+ + 0.006767 fe3 + 0.001345 two linked disacharide tripeptide murein units (uncrosslinked, middle of chain) + 0.000605 two disacharide linked murein units, tripeptide crosslinked tetrapeptide (A2pm->D-ala) (middle of chain) + 0.005381 two linked disacharide tetrapeptide murein units (uncrosslinked, middle of chain) + 0.005448 two disacharide linked murein units, tetrapeptide corsslinked tetrapeptide (A2pm->D-ala) (middle of chain) + 0.000673 three disacharide linked murein units (tetrapeptide crosslinked tetrapeptide (A2pm->D-ala) & tetrapeptide corsslinked tetrapeptide (A2pm->D-ala)) (middle of chain) => 59.81 ADP + 58.8062 Phosphate + 0.7498 PPi + 59.81 H+ + Biomass | cytosol | - | - | -
rxn00558: D-Glucose-6-phosphate ketol-isomerase | D-glucose-6-phosphate <=> D-fructose-6-phosphate | cytosol | 5.3.1.9 | - | -
rxn00554: CTP:D-fructose-6-phosphate 1-phosphotransferase | CTP + D-fructose-6-phosphate => CDP + D-fructose-1,6-bisphosphate | cytosol | 2.7.1.11 | - | -
rxn00556: UTP:D-fructose-6-phosphate 1-phosphotransferase | UTP + D-fructose-6-phosphate => UDP + D-fructose-1,6-bisphosphate | cytosol | 2.7.1.11 | - | -
rxn00557: ITP:D-fructose-6-phosphate 1-phosphotransferase | ITP + D-fructose-6-phosphate => IDP + D-fructose-1,6-bisphosphate | cytosol | 2.7.1.11 | - | -
rxn08067: adentylate kinase (ITP) | AMP + ITP <=> ADP + IDP | cytosol | 2.7.4.3 | - | -
rxn00559: D-Mannose-6-phosphate ketol-isomerase | D-mannose-6-phosphate <=> D-fructose-6-phosphate | cytosol | 5.3.1.8 | - | -
rxn00585: trans-1,2-dihydrobenzene-1,2-diol:NADP+ oxidoreductase | NADP + trans-1,2-Dihydrobenzene-1,2-diol => NADPH + H+ + Catechol | cytosol | 1.3.1.20 | - | -
rxn00743: Glycerone phosphate phosphohydrolase (alkaline optimum) | H2O + Glycerone-phosphate => Phosphate + H+ + Glycerone | cytosol | 3.1.3.1 | - | -
rxn00796: Dethiobiotin:sulfur sulfurtransferase | 2 S + Dethiobiotin => BIOT + H2S | cytosol | 2.8.1.6 | - | -
rxn06726: Biotin:apo-[acetyl-CoA:carbondioxide ligase (ADP-forming)] ligase | ATP + H+ + BIOT + Apo-[acetyl-CoA carboxylase] => PPi + AMP + Holo-[acetyl-CoA carboxylase] | cytosol | 6.3.4.15 | - | -
rxn07581: protein N6-(octanoyl)lysine:sulfur sulfurtransferase | 2 S-Adenosyl-L-methionine + 2 H2S + Protein N6-(octanoyl)lysine => 2 L-Methionine + 2 5'-Deoxyadenosine + Protein N6-(lipoyl)lysine | cytosol | 2.8.1.8 | - | -
rxn06768: Formate acetyltransferase-glycine | S-Adenosyl-L-methionine + Dihydroflavodoxin + [Formate C-acetyltransferase]-glycine <=> L-Methionine + 5'-Deoxyadenosine + Flavodoxin semiquinone + [Formate C-acetyltransferase]-glycin-2-yl radical | cytosol | 1.97.1.4 | - | -
rxn07437: L-methionine:thioredoxin-disulfide S-oxidoreductase | H2O + L-Methionine + trdox <=> trdrd + L-Methionine (S)-S-oxide | cytosol | 1.8.4.11, 1.8.4.13 | - | -
rxn05256: APSPTi | APS + trdrd => AMP + Sulfite + trdox | cytosol | 1.8.4.10 | - | -
rxn05902: Hydrogen-sulfide:ferredoxin oxidoreductase | 7 H+ + Sulfite + 3 Reducedferredoxin => 3 H2O + H2S + 3 Oxidizedferredoxin | cytosol | 1.8.7.1 | - | -
rxn05759: Reduced ferredoxin:H+ oxidoreductase | 2 Oxidizedferredoxin + H2 => 2 H+ + 2 Reducedferredoxin | cytosol | 1.12.7.2 | - | -
rxn05760: L-Glutamate:ferredoxin oxidoreductase (transaminating) | 2 L-Glutamate + Oxidizedferredoxin <=> 2-Oxoglutarate + L-Glutamine + 2 H+ + Reducedferredoxin | cytosol | 1.4.7.1 | - | -
rxn01243: 2-oxoglutarate:[dihydrolipoyllysine-residue | 2-Oxoglutarate + H+ + Lipoamide => CO2 + S-Succinyldihydrolipoamide | cytosol | 1.2.4.2 | - | -
rxn11732 | NADH + 2-Oxoglutarate + H+ => NAD + 2-Hydroxyglutarate | cytosol | 1.1.1.95 | - | -
rxn05940: 2-oxobutanoate:ferredoxin 2-oxidoreductase (CoA-propionylating) | CoA + 2-Oxobutyrate + Oxidizedferredoxin <=> CO2 + H+ + Propionyl-CoA + Reducedferredoxin | cytosol | 1.2.7.1, 1.2.7.2 | - | -
rxn07193: 3-(indol-3-yl)pyruvate:ferredoxin oxidoreductase | CO2 + H+ + S-2-(Indol-3-yl)acetyl-CoA + Reducedferredoxin => CoA + Indolepyruvate + Oxidizedferredoxin | cytosol | 1.2.7.8 | - | -
rxn05938 | CoA + Pyruvate + Oxidizedferredoxin => CO2 + Acetyl-CoA + H+ + Reducedferredoxin | cytosol | 1.2.7.1 | - | -
rxn01133: Acetyl-CoA:maltose O-acetyltransferase | Acetyl-CoA + Maltose => CoA + Acetyl-maltose | cytosol | 2.3.1.79 | - | -
rxn05291: KAS8 | 14 NADPH + Acetyl-CoA + 20 H+ + 7 Malonyl-CoA => 6 H2O + 14 NADP + 8 CoA + 7 CO2 + Palmitate | cytosol | 2.3.1.41 | - | -
rxn07949: 2-acyl-glycerophospho-ethanolamine acyltransferase (n-C16:0) | ATP + H+ + Palmitate + 2-Acyl-sn-glycero-3-phosphoethanolamine (n-C16:0) => PPi + AMP + phosphatidylethanolamine dihexadecanoyl | cytosol | 2.3.1.40 | - | -
rxn09200: Phosphatidylserine decarboxylase (n-C16:0) | 2 H+ + phosphatidylserine dihexadecanoyl <=> CO2 + phosphatidylethanolamine dihexadecanoyl | cytosol | 4.1.1.65 | - | -
rxn07963: 2-acyl-glycerophospho-glycerol acyltransferase (n-C16:0) | ATP + H+ + Palmitate + 2-Acyl-sn-glycero-3-phosphoglycerol hexadecanoyl => PPi + AMP + Phosphatidylglycerol dihexadecanoyl | cytosol | 2.3.1.40 | - | -
rxn08016: acyl-[acyl-carrier-protein] synthetase  (n-C16:0) | ATP + H+ + Palmitate + ACP <=> PPi + AMP + Palmitoyl-ACP | cytosol | 6.2.1.20 | - | -
rxn08001: 3-oxoacyl-[acyl-carrier-protein] synthase (n-C18:0) | H+ + Malonyl-acyl-carrierprotein- + Palmitoyl-ACP => CO2 + ACP + 3-Oxooctadecanoyl-[acyl-carrier protein] | cytosol | 2.3.1.41 | - | -
rxn05457: tetradecanoyl-ACP:[acyl-carrier-protein] transferase | CoA + Myristoyl-ACP <=> Myristoyl-CoA + ACP | cytosol | 2.3.1.1 | - | -
rxn05269: G3POA_BS | Glycerol-3-phosphate + 0.1 Palmitoyl-CoA + 0.03 strcoa + 0.03 Myristoyl-CoA + 0.07 fa11coa + 0.17 fa12coa + 0.01 fa1coa + 0.2 fa3coa + 0.34 fa4coa + 0.05 fa6coa <=> CoA + 0.01 1ag3p_BS | cytosol | 2.3.1.15 | - | -
rxn10410: glycerol-3-phosphate O-acyltransferase | Glycerol-3-phosphate + 0.1 Palmitoyl-CoA + 0.03 strcoa + 0.03 Myristoyl-CoA + 0.07 Iso-C17:0 CoA + 0.17 Anteiso-C17:0 CoA + 0.01 Iso-C14:0 CoA + 0.2 Iso-C15:0 CoA + 0.34 Anteiso-C15:0 CoA + 0.05 Iso-C16:0 CoA <=> CoA + 0.01 1ag3p_BS | cytosol | 2.3.1.15 | - | -
rxn10203: myristoyl-glycerol-3-phosphate O-acyltransferase | Glycerol-3-phosphate + Myristoyl-CoA => CoA + 1-tetradecanoyl-sn-glycerol 3-phosphate | cytosol | 2.3.1.15 | - | -
rxn08084: 1-tetradecanoyl-sn-glycerol 3-phosphate O-acyltransferase (n-C14:0) | Myristoyl-ACP + 1-tetradecanoyl-sn-glycerol 3-phosphate => ACP + 1,2-ditetradecanoyl-sn-glycerol 3-phosphate | cytosol | 2.3.1.51 | - | -
rxn08014: acyl-[acyl-carrier-protein] synthetase (n-C14:0) | ATP + H+ + Myristic acid + ACP <=> PPi + AMP + Myristoyl-ACP | cytosol | 6.2.1.20 | - | -
rxn08547: glycerol-3-phosphate acyltransferase (C14:0) | Glycerol-3-phosphate + Myristoyl-ACP => ACP + 1-tetradecanoyl-sn-glycerol 3-phosphate | cytosol | 2.3.1.15 | - | -
rxn08015: acyl-[acyl-carrier-protein] synthetase  (n-C14:1) | ATP + H+ + ACP + tetradecenoate <=> PPi + AMP + Tetradecenoyl-ACP | cytosol | 6.2.1.20 | - | -
rxn08000: 3-oxoacyl-[acyl-carrier-protein] synthase (n-C16:1) | H+ + Malonyl-acyl-carrierprotein- + Tetradecenoyl-ACP => CO2 + ACP + 3-oxo-cis-palm-9-eoyl-[acyl-carrier protein] | cytosol | 2.3.1.41 | - | -
rxn08017: acyl-[acyl-carrier-protein] synthetase  (n-C16:1) | ATP + H+ + ACP + hexadecenoate <=> PPi + AMP + Hexadecenoyl-ACP | cytosol | 6.2.1.20 | - | -
rxn08002: 3-oxoacyl-[acyl-carrier-protein] synthase (n-C18:1) | H+ + Malonyl-acyl-carrierprotein- + Hexadecenoyl-ACP => CO2 + ACP + 3-oxo-cis-vacc-11-enoyl-[acyl-carrier protein] | cytosol | 2.3.1.41 | - | -
rxn08018: acyl-[acyl-carrier-protein] synthetase  (n-C18:1) | ATP + H+ + ACP + octadecenoate => PPi + AMP + Octadecenoyl-ACP | cytosol | 6.2.1.20 | - | -
rxn08089: 1-octadec-7-enoyl-sn-glycerol 3-phosphate O-acyltransferase (n-C18:1) | Octadecenoyl-ACP + 1-octadec-11-enoyl-sn-glycerol 3-phosphate <=> ACP + 1,2-dioctadec-11-enoyl-sn-glycerol 3-phosphate | cytosol | 2.3.1.51 | - | -
rxn08020: acyl-[acyl-carrier-protein] synthetase  (n-C12:0) | ATP + H+ + ddca + ACP <=> PPi + AMP + Dodecanoyl-ACP | cytosol | 6.2.1.20 | - | -
rxn08083: 1-tetradecanoyl-sn-glycerol 3-phosphate O-acyltransferase (n-C12:0) | Dodecanoyl-ACP + 1-dodecanoyl-sn-glycerol 3-phosphate => ACP + 1,2-didodecanoyl-sn-glycerol 3-phosphate | cytosol | 2.3.1.51 | - | -
rxn08022: acyl-[acyl-carrier-protein] synthetase  (n-C8:0) | ATP + H+ + octanoate + ACP <=> PPi + AMP + Octanoyl-ACP | cytosol | 6.2.1.20 | - | -
rxn08085: 1-tetradec-7-enoyl-sn-glycerol 3-phosphate O-acyltransferase (n-C14:1) | Tetradecenoyl-ACP + 1-tetradec-7-enoyl-sn-glycerol 3-phosphate <=> ACP + 1,2-ditetradec-7-enoyl-sn-glycerol 3-phosphate | cytosol | 2.3.1.51 | - | -
rxn08548: glycerol-3-phosphate acyltransferase (C14:1) | Glycerol-3-phosphate + Tetradecenoyl-ACP <=> ACP + 1-tetradec-7-enoyl-sn-glycerol 3-phosphate | cytosol | 2.3.1.15 | - | -
rxn08552: glycerol-3-phosphate acyltransferase (C18:1) | Glycerol-3-phosphate + Octadecenoyl-ACP <=> ACP + 1-octadec-11-enoyl-sn-glycerol 3-phosphate | cytosol | 2.3.1.15 | - | -
rxn13666: b-ketoacyl synthetase (Iso-C13:0) | 6 NADPH + 9 H+ + 3 Malonyl-acyl-carrierprotein- + Iso-C7:0 ACP <=> 3 H2O + 6 NADP + 3 CO2 + 3 ACP + Iso-C13:0 ACP | cytosol | 2.3.1.41 | - | -
rxn13667: b-ketoacyl synthetase (Iso-C14:0) | 8 NADPH + 12 H+ + 4 Malonyl-acyl-carrierprotein- + Iso-C6:0 ACP <=> 4 H2O + 8 NADP + 4 CO2 + 4 ACP + Iso-C14:0 ACP | cytosol | 2.3.1.41 | - | -
rxn13668: b-ketoacyl synthetase (Iso-C15:0) | 8 NADPH + 12 H+ + 4 Malonyl-acyl-carrierprotein- + Iso-C7:0 ACP <=> 4 H2O + 8 NADP + 4 CO2 + 4 ACP + iso-C15:0 ACP | cytosol | 2.3.1.41 | - | -
rxn13669: b-ketoacyl synthetase (C15:0) | 10 NADPH + 15 H+ + 5 Malonyl-acyl-carrierprotein- + Fatty Acid (n-C5:0 ACP) <=> 5 H2O + 10 NADP + 5 CO2 + 5 ACP + pentadecanoyl-ACP (n-C15:0ACP) | cytosol | 2.3.1.41 | - | -
rxn13671: b-ketoacyl synthetase (Iso-C16:0) | 10 NADPH + 15 H+ + 5 Malonyl-acyl-carrierprotein- + Iso-C6:0 ACP <=> 5 H2O + 10 NADP + 5 CO2 + 5 ACP + Iso-C16:0 ACP | cytosol | 2.3.1.41 | - | -
rxn13672: b-ketoacyl synthetase (Iso-C17:0) | 10 NADPH + 15 H+ + 5 Malonyl-acyl-carrierprotein- + Iso-C7:0 ACP <=> 5 H2O + 10 NADP + 5 CO2 + 5 ACP + Iso-C17:0 ACP | cytosol | 2.3.1.41 | - | -
rxn13673: b-ketoacyl synthetase (C17:0) | 12 NADPH + 18 H+ + 6 Malonyl-acyl-carrierprotein- + Fatty Acid (n-C5:0 ACP) <=> 6 H2O + 12 NADP + 6 CO2 + 6 ACP + heptadecanoyl-ACP (n-C17:0ACP) | cytosol | 2.3.1.41 | - | -
rxn08308: CDP-diacylglycerol synthetase (n-C14:1) | CTP + 1,2-ditetradec-7-enoyl-sn-glycerol 3-phosphate <=> PPi + CDP-1,2-ditetradec-7-enoylglycerol | cytosol | 2.7.7.41 | - | -
rxn09110: Phosphatidylglycerol synthase (n-C14:1) | Glycerol-3-phosphate + CDP-1,2-ditetradec-7-enoylglycerol <=> CMP + Phosphatidylglycerophosphate ditetradec-7-enoyl | cytosol | 2.7.8.5 | - | -
rxn09103: phosphatidylglycerol phosphate phosphatase (n-C14:1) | H2O + Phosphatidylglycerophosphate ditetradec-7-enoyl => Phosphate + H+ + Phosphatidylglycerol ditetradec-7-enoyl | cytosol | 3.1.3.27 | - | -
rxn09207: Phosphatidylserine syntase (n-C14:1) | L-Serine + CDP-1,2-ditetradec-7-enoylglycerol => CMP + H+ + phosphatidylserine ditetradec-7-enoyl | cytosol | 2.7.8.8 | - | -
rxn09199: Phosphatidylserine decarboxylase (n-C14:1) | 2 H+ + phosphatidylserine ditetradec-7-enoyl <=> CO2 + phosphatidylethanolamine ditetradec-7-enoyl | cytosol | 4.1.1.65 | - | -
rxn08306: CDP-diacylglycerol synthetase (n-C12:0) | CTP + 1,2-didodecanoyl-sn-glycerol 3-phosphate <=> PPi + CDP-1,2-didodecanoylglycerol | cytosol | 2.7.7.41 | - | -
rxn09108: Phosphatidylglycerol synthase (n-C12:0) | Glycerol-3-phosphate + CDP-1,2-didodecanoylglycerol <=> CMP + Phosphatidylglycerophosphate didodecanoyl | cytosol | 2.7.8.5 | - | -
rxn09101: phosphatidylglycerol phosphate phosphatase (n-C14:0) | H2O + Phosphatidylglycerophosphate didodecanoyl => Phosphate + H+ + Phosphatidylglycerol didodecanoyl | cytosol | 3.1.3.27 | - | -
rxn09205: Phosphatidylserine syntase (n-C12:0) | L-Serine + CDP-1,2-didodecanoylglycerol => CMP + H+ + phosphatidylserine didodecanoyl | cytosol | 2.7.8.8 | - | -
rxn09197: Phosphatidylserine decarboxylase (n-C12:0) | 2 H+ + phosphatidylserine didodecanoyl <=> CO2 + phosphatidylethanolamine didodecanoyl | cytosol | 4.1.1.65 | - | -
rxn08546: glycerol-3-phosphate acyltransferase (C12:0) | Glycerol-3-phosphate + Dodecanoyl-ACP => ACP + 1-dodecanoyl-sn-glycerol 3-phosphate | cytosol | 2.3.1.15 | - | -
rxn08312: CDP-diacylglycerol synthetase (n-C18:1) | CTP + 1,2-dioctadec-11-enoyl-sn-glycerol 3-phosphate <=> PPi + CDP-1,2-dioctadec-11-enoylglycerol | cytosol | 2.7.7.41 | - | -
rxn09114: Phosphatidylglycerol synthase (n-C18:1) | Glycerol-3-phosphate + CDP-1,2-dioctadec-11-enoylglycerol <=> CMP + Phosphatidylglycerophosphate dioctadec-11-enoyl | cytosol | 2.7.8.5 | - | -
rxn09107: phosphatidylglycerol phosphate phosphatase (n-C18:1) | H2O + Phosphatidylglycerophosphate dioctadec-11-enoyl => Phosphate + H+ + Phosphatidylglycerol dioctadec-11-enoyl | cytosol | 3.1.3.27 | - | -
rxn09211: Phosphatidylserine syntase (n-C18:1) | L-Serine + CDP-1,2-dioctadec-11-enoylglycerol => CMP + H+ + phosphatidylserine dioctadec-11-enoyl | cytosol | 2.7.8.8 | - | -
rxn09203: Phosphatidylserine decarboxylase (n-C18:1) | 2 H+ + phosphatidylserine dioctadec-11-enoyl <=> CO2 + phosphatidylethanolamine dioctadec-11-enoyl | cytosol | 4.1.1.65 | - | -
rxn07993: 3-oxoacyl-[acyl-carrier-protein] reductase (n-C18:1) | NADPH + H+ + 3-oxo-cis-vacc-11-enoyl-[acyl-carrier protein] => NADP + (R)-3-hydroxy-cis-vacc-11-enoyl-[acyl-carrier protein] | cytosol | 1.1.1.100 | - | -
rxn08087: 1-hexadec-7-enoyl-sn-glycerol 3-phosphate O-acyltransferase (n-C16:1) | Hexadecenoyl-ACP + 1-hexadec-9-enoyl-sn-glycerol 3-phosphate => ACP + 1,2-dihexadec-9-enoyl-sn-glycerol 3-phosphate | cytosol | 2.3.1.51 | - | -
rxn08310: CDP-diacylglycerol synthetase (n-C16:1) | CTP + 1,2-dihexadec-9-enoyl-sn-glycerol 3-phosphate <=> PPi + CDP-1,2-dihexadec-9-enoylglycerol | cytosol | 2.7.7.41 | - | -
rxn09112: Phosphatidylglycerol synthase (n-C16:1) | Glycerol-3-phosphate + CDP-1,2-dihexadec-9-enoylglycerol <=> CMP + Phosphatidylglycerophosphate dihexadec-9-enoyl | cytosol | 2.7.8.5 | - | -
rxn09105: phosphatidylglycerol phosphate phosphatase (n-C16:1) | H2O + Phosphatidylglycerophosphate dihexadec-9-enoyl => Phosphate + H+ + Phosphatidylglycerol dihexadec-9-enoyl | cytosol | 3.1.3.27 | - | -
rxn09209: Phosphatidylserine syntase (n-C16:1) | L-Serine + CDP-1,2-dihexadec-9-enoylglycerol => CMP + H+ + phosphatidylserine dihexadec-9-enoyl | cytosol | 2.7.8.8 | - | -
rxn09201: Phosphatidylserine decarboxylase (n-C16:1) | 2 H+ + phosphatidylserine dihexadec-9-enoyl <=> CO2 + phosphatidylethanolamine dihexadec-9enoyl | cytosol | 4.1.1.65 | - | -
rxn08550: glycerol-3-phosphate acyltransferase (C16:1) | Glycerol-3-phosphate + Hexadecenoyl-ACP => ACP + 1-hexadec-9-enoyl-sn-glycerol 3-phosphate | cytosol | 2.3.1.15 | - | -
rxn07991: 3-oxoacyl-[acyl-carrier-protein] reductase (n-C16:1) | NADPH + H+ + 3-oxo-cis-palm-9-eoyl-[acyl-carrier protein] => NADP + (R)-3-hydroxy-cis-palm-9-eoyl-[acyl-carrier protein] | cytosol | 1.1.1.100 | - | -
rxn10212: myristoyl-1-acylglycerol-3-phosphate O-acyltransferase | Myristoyl-CoA + 1-tetradecanoyl-sn-glycerol 3-phosphate => CoA + 1,2-ditetradecanoyl-sn-glycerol 3-phosphate | cytosol | 2.3.1.51 | - | -
rxn08307: CDP-diacylglycerol synthetase (n-C14:0) | CTP + 1,2-ditetradecanoyl-sn-glycerol 3-phosphate <=> PPi + CDP-1,2-ditetradecanoylglycerol | cytosol | 2.7.7.41 | - | -
rxn09109: Phosphatidylglycerol synthase (n-C14:0) | Glycerol-3-phosphate + CDP-1,2-ditetradecanoylglycerol <=> CMP + Phosphatidylglycerophosphate ditetradecanoyl | cytosol | 2.7.8.5 | - | -
rxn09102: phosphatidylglycerol phosphate phosphatase (n-C14:0) | H2O + Phosphatidylglycerophosphate ditetradecanoyl => Phosphate + H+ + Phosphatidylglycerol ditetradecanoyl | cytosol | 3.1.3.27 | - | -
rxn09206: Phosphatidylserine syntase (n-C14:0) | L-Serine + CDP-1,2-ditetradecanoylglycerol => CMP + H+ + phosphatidylserine ditetradecanoyl | cytosol | 2.7.8.8 | - | -
rxn09198: Phosphatidylserine decarboxylase (n-C14:0) | 2 H+ + phosphatidylserine ditetradecanoyl <=> CO2 + phosphatidylethanolamine ditetradecanoyl | cytosol | 4.1.1.65 | - | -
rxn07992: 3-oxoacyl-[acyl-carrier-protein] reductase (n-C18:0) | NADPH + H+ + 3-Oxooctadecanoyl-[acyl-carrier protein] => NADP + R-3-Hydroxyoctadecanoyl-acyl-carrierprotein- | cytosol | 1.1.1.100 | - | -
rxn08086: 1-hexadecanoyl-sn-glycerol 3-phosphate O-acyltransferase (n-C16:0) | Palmitoyl-ACP + 1-hexadecanoyl-sn-glycerol 3-phosphate => ACP + 1,2-dihexadecanoyl-sn-glycerol 3-phosphate | cytosol | 2.3.1.51 | - | -
rxn08309: CDP-diacylglycerol synthetase (n-C16:0) | CTP + 1,2-dihexadecanoyl-sn-glycerol 3-phosphate <=> PPi + CDP-1,2-dihexadecanoylglycerol | cytosol | 2.7.7.41 | - | -
rxn09111: Phosphatidylglycerol synthase (n-C16:0) | Glycerol-3-phosphate + CDP-1,2-dihexadecanoylglycerol => CMP + Phosphatidylglycerophosphate dihexadecanoyl | cytosol | 2.7.8.5 | - | -
rxn09104: phosphatidylglycerol phosphate phosphatase (n-C16:0) | H2O + Phosphatidylglycerophosphate dihexadecanoyl => Phosphate + H+ + Phosphatidylglycerol dihexadecanoyl | cytosol | 3.1.3.27 | - | -
rxn09208: Phosphatidylserine syntase (n-C16:0) | L-Serine + CDP-1,2-dihexadecanoylglycerol => CMP + H+ + phosphatidylserine dihexadecanoyl | cytosol | 2.7.8.8 | - | -
rxn08549: glycerol-3-phosphate acyltransferase (C16:0) | Glycerol-3-phosphate + Palmitoyl-ACP => ACP + 1-hexadecanoyl-sn-glycerol 3-phosphate | cytosol | 2.3.1.15 | - | -
rxn10211: palmitoyl-1-acylglycerol-3-phosphate O-acyltransferase | Palmitoyl-CoA + 1-hexadecanoyl-sn-glycerol 3-phosphate => CoA + 1,2-dihexadecanoyl-sn-glycerol 3-phosphate | cytosol | 2.3.1.51 | - | -
rxn05744: b-ketoacyl synthetase (n-C14:0) | 12 NADPH + Acetyl-CoA + 17 H+ + 6 Malonyl-CoA => 5 H2O + 12 NADP + 7 CoA + 6 CO2 + Myristic acid | cytosol | 2.3.1.41 | - | -
rxn07947: 2-acyl-glycerophospho-ethanolamine acyltransferase (n-C14:0) | ATP + H+ + Myristic acid + 2-Acyl-sn-glycero-3-phosphoethanolamine tetradecanoyl => PPi + AMP + phosphatidylethanolamine ditetradecanoyl | cytosol | 2.3.1.40 | - | -
rxn07961: 2-acyl-glycerophospho-glycerol acyltransferase (n-C14:0) | ATP + H+ + Myristic acid + 2-Acyl-sn-glycero-3-phosphoglycerol tetradecanoyl => PPi + AMP + Phosphatidylglycerol ditetradecanoyl | cytosol | 2.3.1.40 | - | -
rxn06673: Acetyl-CoA:carbon-dioxide ligase (ADP-forming) | Acetyl-CoA + Carboxybiotin-carboxyl-carrier protein => Malonyl-CoA + Holo-[carboxylase] | cytosol | 6.4.1.2 | - | -
rxn05274: KAS1 | 10 NADPH + 14 H+ + 5 Malonyl-CoA + Isobutyryl-CoA => 4 H2O + 10 NADP + 6 CoA + 5 CO2 + fa1 | cytosol | 2.3.1.41 | - | -
rxn05247: FACOAL140(ISO) | ATP + CoA + H+ + fa1 => PPi + AMP + fa1coa | cytosol | 6.2.1.3 | - | -
rxn10207: isotetradecanoyl-glycerol-3-phosphate O-acyltransferase | Glycerol-3-phosphate + fa1coa => CoA + 1-isotetradecanoyl-sn-glycerol 3-phosphate | cytosol | 2.3.1.15 | - | -
rxn10216: isotetradecanoyl-1-acylglycerol-3-phosphate O-acyltransferase | fa1coa + 1-isotetradecanoyl-sn-glycerol 3-phosphate => CoA + 1,2-diisotetradecanoyl-sn-glycerol 3-phosphate | cytosol | 2.3.1.51 | - | -
rxn10222: isotetradecanoyl-phosphatidate cytidylyltransferase | CTP + 1,2-diisotetradecanoyl-sn-glycerol 3-phosphate <=> PPi + CDP-1,2-diisotetradecanoylglycerol | cytosol | 2.7.7.41 | - | -
rxn10228: isotetradecanoyl-CDPdiacylglycerol-serine O-phosphatidyltransferase | L-Serine + CDP-1,2-diisotetradecanoylglycerol => CMP + H+ + Diisotetradecanoylphosphatidylserine | cytosol | 2.7.8.8 | - | -
rxn10261: isotetradecanoyl-CDPdiacylglycerol:sn-glycerol-3-phosphate 3-phosphatidyltransferase | Glycerol-3-phosphate + CDP-1,2-diisotetradecanoylglycerol => CMP + Diisotetradecanoylphosphatidylglycerophosphate | cytosol | 2.7.8.5 | - | -
rxn10267: isotetradecanoyl-Phosphatidylglycerophosphate phosphohydrolase | H2O + Diisotetradecanoylphosphatidylglycerophosphate => Phosphate + H+ + Diisotetradecanoylphosphatidylglycerol | cytosol | 3.1.3.27 | - | -
rxn10404: fatty-acid--CoA ligase (Iso-C14:0) | ATP + CoA + H+ + fa1 => PPi + AMP + Iso-C14:0 CoA | cytosol | 6.2.1.3 | - | -
rxn05275: KAS11 | 12 NADPH + 17 H+ + 6 Malonyl-CoA + Isovaleryl-CoA => 5 H2O + 12 NADP + 7 CoA + 6 CO2 + fa11 | cytosol | 2.3.1.41 | - | -
rxn05252: FACOAL170(ISO) | ATP + CoA + H+ + fa11 => PPi + AMP + fa11coa | cytosol | 6.2.1.3 | - | -
rxn10205: isoheptadecanoyl-glycerol-3-phosphate O-acyltransferase | Glycerol-3-phosphate + fa11coa => CoA + 1-isoheptadecanoyl-sn-glycerol 3-phosphate | cytosol | 2.3.1.15 | - | -
rxn10214: isoheptadecanoyl-1-acylglycerol-3-phosphate O-acyltransferase | fa11coa + 1-isoheptadecanoyl-sn-glycerol 3-phosphate => CoA + 1,2-diisoheptadecanoyl-sn-glycerol 3-phosphate | cytosol | 2.3.1.51 | - | -
rxn10220: isoheptadecanoyl-phosphatidate cytidylyltransferase | CTP + 1,2-diisoheptadecanoyl-sn-glycerol 3-phosphate <=> PPi + CDP-1,2-diisoheptadecanoylglycerol | cytosol | 2.7.7.41 | - | -
rxn10226: isoheptadecanoyl-CDPdiacylglycerol-serine O-phosphatidyltransferase | L-Serine + CDP-1,2-diisoheptadecanoylglycerol => CMP + H+ + Diisoheptadecanoylphosphatidylserine | cytosol | 2.7.8.8 | - | -
rxn10259: isoheptadecanoyl-CDPdiacylglycerol:sn-glycerol-3-phosphate 3-phosphatidyltransferase | Glycerol-3-phosphate + CDP-1,2-diisoheptadecanoylglycerol => CMP + Diisoheptadecanoylphosphatidylglycerophosphate | cytosol | 2.7.8.5 | - | -
rxn10265: isoheptadecanoyl-Phosphatidylglycerophosphate phosphohydrolase | H2O + Diisoheptadecanoylphosphatidylglycerophosphate => Phosphate + H+ + Diisoheptadecanoylphosphatidylglycerol | cytosol | 3.1.3.27 | - | -
rxn10409: fatty-acid--CoA ligase (Iso-C17:0) | ATP + CoA + H+ + fa11 => PPi + AMP + Iso-C17:0 CoA | cytosol | 6.2.1.3 | - | -
rxn05276: KAS12 | 12 NADPH + 17 H+ + 6 Malonyl-CoA + 2-Methylbutyryl-CoA => 5 H2O + 12 NADP + 7 CoA + 6 CO2 + fa12 | cytosol | 2.3.1.41 | - | -
rxn05251: FACOAL170(anteiso) | ATP + CoA + H+ + fa12 => PPi + AMP + fa12coa | cytosol | 6.2.1.3 | - | -
rxn10206: anteisoheptadecanoyl-glycerol-3-phosphate O-acyltransferase | Glycerol-3-phosphate + fa12coa => CoA + 1-anteisoheptadecanoyl-sn-glycerol 3-phosphate | cytosol | 2.3.1.15 | - | -
rxn10215: anteisoheptadecanoyl-1-acylglycerol-3-phosphate O-acyltransferase | fa12coa + 1-anteisoheptadecanoyl-sn-glycerol 3-phosphate => CoA + 1,2-dianteisoheptadecanoyl-sn-glycerol 3-phosphate | cytosol | 2.3.1.51 | - | -
rxn10221: anteisoheptadecanoyl-phosphatidate cytidylyltransferase | CTP + 1,2-dianteisoheptadecanoyl-sn-glycerol 3-phosphate <=> PPi + CDP-1,2-dianteisoheptadecanoylglycerol | cytosol | 2.7.7.41 | - | -
rxn10227: anteisoheptadecanoyl-CDPdiacylglycerol-serine O-phosphatidyltransferase | L-Serine + CDP-1,2-dianteisoheptadecanoylglycerol => CMP + H+ + Dianteisoheptadecanoylphosphatidylserine | cytosol | 2.7.8.8 | - | -
rxn10260: anteisoheptadecanoyl-CDPdiacylglycerol:sn-glycerol-3-phosphate 3-phosphatidyltransferase | Glycerol-3-phosphate + CDP-1,2-dianteisoheptadecanoylglycerol => CMP + Dianteisoheptadecanoylphosphatidylglycerophosphate | cytosol | 2.7.8.5 | - | -
rxn10266: anteisoheptadecanoyl-Phosphatidylglycerophosphate phosphohydrolase | H2O + Dianteisoheptadecanoylphosphatidylglycerophosphate => Phosphate + H+ + Dianteisoheptadecanoylphosphatidylglycerol | cytosol | 3.1.3.27 | - | -
rxn10408: fatty-acid--CoA ligase (anteiso-C17:0) | ATP + CoA + H+ + fa12 => PPi + AMP + Anteiso-C17:0 CoA | cytosol | 6.2.1.3 | - | -
rxn05278: KAS3 | 10 NADPH + 14 H+ + 5 Malonyl-CoA + Isovaleryl-CoA => 4 H2O + 10 NADP + 6 CoA + 5 CO2 + fa3 | cytosol | 2.3.1.41 | - | -
rxn05249: FACOAL150(ISO) | ATP + CoA + H+ + fa3 => PPi + AMP + fa3coa | cytosol | 6.2.1.3 | - | -
rxn10208: isopentadecanoyl-glycerol-3-phosphate O-acyltransferase | Glycerol-3-phosphate + fa3coa => CoA + 1-isopentadecanoyl-sn-glycerol 3-phosphate | cytosol | 2.3.1.15 | - | -
rxn10217: isopentadecanoyl-1-acylglycerol-3-phosphate O-acyltransferase | fa3coa + 1-isopentadecanoyl-sn-glycerol 3-phosphate => CoA + 1,2-diisopentadecanoyl-sn-glycerol 3-phosphate | cytosol | 2.3.1.51 | - | -
rxn10223: isopentadecanoyl-phosphatidate cytidylyltransferase | CTP + 1,2-diisopentadecanoyl-sn-glycerol 3-phosphate <=> PPi + CDP-1,2-diisopentadecanoylglycerol | cytosol | 2.7.7.41 | - | -
rxn10229: isopentadecanoyl-CDPdiacylglycerol-serine O-phosphatidyltransferase | L-Serine + CDP-1,2-diisopentadecanoylglycerol => CMP + H+ + Diisopentadecanoylphosphatidylserine | cytosol | 2.7.8.8 | - | -